Protein modification > targeting peptide maturation > endomembrane system > site-1 protease (S1P)
Miscanthus sinensis, MapMan bin assignment (PLAZA 5.0)

Identifier: 18.11.1.2
Parent bin: Protein modification > targeting peptide maturation > endomembrane system

Genes assigned to this bin (2):
- Misin19G053300
- Misin18G054200
